Pathway: Riboflavin metabolism - Pseudomonas allii To-1
KEGG pathway pdal00740
Organism: Pseudomonas allii To-1 (Prokaryotes > Bacteria > other Gammaproteobacteria > Pseudomonadales)
The steps and any description are KEGG's general ones. This genome's genes are matched to them by orthology.
Only part of this genome's gene assignments is listed here.
Class: Metabolism > Metabolism of cofactors and vitamins

Reactions
GTP => 2,5-Diamino-6-(5-phospho-D-ribosylamino)pyrimidin-4(3H)-one. GTP + 4 H2O <=> Formate + 2,5-Diamino-6-(5-phospho-D-ribosylamino)pyrimidin-4(3H)-one + 2 Orthophosphate (R00425, EC 3.5.4.25). Catalysed by 3,4-dihydroxy 2-butanone 4-phosphate synthase / GTP cyclohydrolase II: ribBA_1 (PALTO1_21760), ribBA_2 (PALTO1_52590).
D-Ribulose 5-phosphate => L-3,4-Dihydroxybutan-2-one 4-phosphate. D-Ribulose 5-phosphate <=> L-3,4-Dihydroxybutan-2-one 4-phosphate + Formate (R07281, EC 4.1.99.12). Catalysed by 3,4-dihydroxy 2-butanone 4-phosphate synthase / GTP cyclohydrolase II: ribBA_1, ribBA_2.
